Pathway: Homologous recombination - Fulvitalea axinellae
KEGG pathway fax03440
Organism: Fulvitalea axinellae (Prokaryotes > Bacteria > Bacteroidota > Fulvitalea)
Genes are placed on KEGG's reference pathway by orthology. The organism may not use every step.
Class: Genetic Information Processing > Replication and repair

[Genes]
  pnp (FUAX_25820): polyribonucleotide nucleotidyltransferase [K00962; EC 2.7.7.8]
  ruvC (FUAX_30510): crossover junction endodeoxyribonuclease RuvC [K01159; EC 3.1.21.10]
  dnaB (FUAX_20120): replicative DNA helicase [K02314; EC 5.6.2.3]
  dnaG (FUAX_11810): DNA primase [K02316; EC 2.7.7.101]
  polA (FUAX_37270): DNA polymerase I [K02335; EC 2.7.7.7]
  dnaE (FUAX_03920): DNA-directed DNA polymerase [K02337; EC 2.7.7.7]
  dnaN (FUAX_13590): DNA polymerase III subunit beta [K02338; EC 2.7.7.7]
  holA (FUAX_22480): DNA polymerase III subunit delta [K02340; EC 2.7.7.7]
  FUAX_34400: DNA polymerase III subunit delta [K02341; EC 2.7.7.7]
  FUAX_22280: DNA polymerase III subunit epsilon [K02342; EC 2.7.7.7]
  FUAX_26190: exonuclease [K02342; EC 2.7.7.7]
  FUAX_41410: hypothetical protein [K02342; EC 2.7.7.7]
  FUAX_28790: DNA polymerase III subunit gamma/tau [K02343; EC 2.7.7.7]
  FUAX_08910: DNA topoisomerase III [K03169; EC 5.6.2.1]
  sbcD (FUAX_23450): DNA repair protein SbcD/Mre11 [K03547]
  ruvB (FUAX_27660): Holliday junction ATP-dependent DNA helicase RuvB [K03551; EC 5.6.2.4]
  recA (FUAX_05890): recombination protein RecA [K03553]
  FUAX_38830: hypothetical protein [K03581; EC 3.1.11.5]
  recO (FUAX_25400): DNA repair protein RecO (recombination protein O) [K03584]
  recF (FUAX_01330): DNA replication and repair protein RecF [K03629]
  recN (FUAX_01930): DNA repair protein RecN (Recombination protein N) [K03631]
  FUAX_09210: ATP-dependent DNA helicase RecQ [K03654; EC 5.6.2.4]
  FUAX_11370: ATP-dependent DNA helicase RecQ [K03654; EC 5.6.2.4]
  FUAX_15380: ATP-dependent DNA helicase RecQ [K03654; EC 5.6.2.4]
  recG (FUAX_01760): ATP-dependent DNA helicase RecG [K03655; EC 5.6.2.4]
  FUAX_10360: DNA helicase [K03657; EC 5.6.2.4]
  uvrD (FUAX_12340): DNA helicase [K03657; EC 5.6.2.4]
  priA (FUAX_24360): primosomal protein N' [K04066; EC 5.6.2.4]
  recR (FUAX_04090): recombination protein RecR [K06187]
